Dimethylallyl diphosphate biosynthesis in Orlajensenia flava

Class: Isoprenoid biosynthesis. Proteins placed by automatic annotation (unreviewed entries).

Sub-pathway: dimethylallyl diphosphate from (2E)-4-hydroxy-3-methylbutenyl diphosphate
Step 1 of 1: 4-hydroxy-3-methylbut-2-enyl diphosphate reductase (EC 1.17.7.4). Genes: ispH (E6C70_01380, A0A4S4FZL1)
  dimethylallyl diphosphate + 2 oxidized [2Fe-2S]-[ferredoxin] + H2O = (2E)-4-hydroxy-3-methylbut-2-enyl diphosphate + 2 reduced [2Fe-2S]-[ferredoxin] + 2 H(+) [RHEA:24825]
  isopentenyl diphosphate + 2 oxidized [2Fe-2S]-[ferredoxin] + H2O = (2E)-4-hydroxy-3-methylbut-2-enyl diphosphate + 2 reduced [2Fe-2S]-[ferredoxin] + 2 H(+) [RHEA:24488]

Sub-pathway: dimethylallyl diphosphate from isopentenyl diphosphate
Step 1 of 1: isopentenyl-diphosphate Delta-isomerase (EC 5.3.3.2). Genes: idi (E6C70_05055, A0A4V3WUD3)
  isopentenyl diphosphate = dimethylallyl diphosphate [RHEA:23284]
